Organism: Populus trichocarpa
Source: MapMan bin assignment (PLAZA 5.0)

Genes assigned to this bin (3):
- LOC112326158 (wax ester synthase/diacylglycerol acyltransferase 11)
- LOC7475745 (wax ester synthase/diacylglycerol acyltransferase 11)
- LOC7464262 (wax ester synthase/diacylglycerol acyltransferase 11)

MapMan bin: Cell wall organisation > cutin and suberin > cuticular lipid formation > acyl-reduction pathway > wax ester synthase and diacylglycerol acyltransferase
Identifier: 21.9.1.6.2
Parent bin: Cell wall organisation > cutin and suberin > cuticular lipid formation > acyl-reduction pathway
